Pyridoxine 5'-phosphate biosynthesis in Epilithonimonas zeae

Class: Cofactor biosynthesis. Proteins placed by automatic annotation (unreviewed entries).

Sub-pathway: pyridoxine 5'-phosphate from D-erythrose 4-phosphate
Step 3 of 5: phosphoserine transaminase (EC 2.6.1.52). Genes: serC (SAMN05444409_1718, A0A1N6G8Y2)
  O-phospho-L-serine + 2-oxoglutarate = 3-phosphooxypyruvate + L-glutamate [RHEA:14329]
  4-(phosphooxy)-L-threonine + 2-oxoglutarate = (R)-3-hydroxy-2-oxo-4-phosphooxybutanoate + L-glutamate [RHEA:16573]
Step 5 of 5: pyridoxine 5'-phosphate synthase (EC 2.6.99.2). Genes: pdxJ (SAMN05444409_1830, A0A1N6GG83)
  3-amino-2-oxopropyl phosphate + 1-deoxy-D-xylulose 5-phosphate = pyridoxine 5'-phosphate + phosphate + 2 H2O + H(+) [RHEA:15265]
